L-isoleucine biosynthesis in Novosphingobium subterraneum

Class: Amino-acid biosynthesis. Proteins placed by automatic annotation (unreviewed entries).

Sub-pathway: L-isoleucine from 2-oxobutanoate
Step 1 of 4: acetolactate synthase (EC 2.2.1.6). Genes: ilvH (NJ75_00579, A0A0B8ZSJ0), NJ75_00578 (A0A0B9AIM2)
  2 pyruvate + H(+) = (2S)-2-acetolactate + CO2 [RHEA:25249]
Step 2 of 4: ketol-acid reductoisomerase (NADP(+)) (EC 1.1.1.86); ketol-acid reductoisomerase [NAD(P)(+)] (EC 1.1.1.383). Genes: ilvC (NJ75_00580, A0A0B8ZRR0)
  (2R)-2,3-dihydroxy-3-methylbutanoate + NADP(+) = (2S)-2-acetolactate + NADPH + H(+) [RHEA:22068]
  (2R,3R)-2,3-dihydroxy-3-methylpentanoate + NADP(+) = (S)-2-ethyl-2-hydroxy-3-oxobutanoate + NADPH + H(+) [RHEA:13493]
Step 3 of 4: dihydroxy-acid dehydratase (EC 4.2.1.9). Genes: ilvD (NJ75_00961, A0A0B8ZQ25)
  (2R)-2,3-dihydroxy-3-methylbutanoate = 3-methyl-2-oxobutanoate + H2O [RHEA:24809]
  (2R,3R)-2,3-dihydroxy-3-methylpentanoate = (S)-3-methyl-2-oxopentanoate + H2O [RHEA:27694]
Step 4 of 4: branched-chain-amino-acid transaminase (EC 2.6.1.42). Genes: NJ75_03302 (A0A0B9A0I4)
  L-isoleucine + 2-oxoglutarate = (S)-3-methyl-2-oxopentanoate + L-glutamate [RHEA:24801]
  L-valine + 2-oxoglutarate = 3-methyl-2-oxobutanoate + L-glutamate [RHEA:24813]
  L-leucine + 2-oxoglutarate = 4-methyl-2-oxopentanoate + L-glutamate [RHEA:18321]
